D-ribose degradation in Roseovarius indicus

Class: Carbohydrate metabolism. Proteins placed by automatic annotation (unreviewed entries).

Sub-pathway: D-ribose 5-phosphate from beta-D-ribopyranose
Step 2 of 2: ribokinase (EC 2.7.1.15). Genes: rbsK (XM52_00245, A0A0T5PE88)
  D-ribose + ATP = D-ribose 5-phosphate + ADP + H(+) [RHEA:13697]
